Gluconeogenesis in Pseudoalteromonas denitrificans DSM 6059

Class: Carbohydrate biosynthesis. Proteins placed by automatic annotation (unreviewed entries).

Member: pyruvate, water dikinase (EC 2.7.9.2). Genes: SAMN02745724_00982 (A0A1I1GWW3)
  pyruvate + ATP + H2O = phosphoenolpyruvate + AMP + phosphate + 2 H(+) [RHEA:11364]
Member: glucose-6-phosphate isomerase (EC 5.3.1.9). Genes: pgi (SAMN02745724_01537, A0A1I1IMF5), pgi (SAMN02745724_02189, A0A1I1L5X5)
  alpha-D-glucose 6-phosphate = beta-D-fructose 6-phosphate [RHEA:11816]
Member: triose-phosphate isomerase (EC 5.3.1.1). Genes: tpiA (SAMN02745724_00488, A0A1I1F3J3)
  D-glyceraldehyde 3-phosphate = dihydroxyacetone phosphate [RHEA:18585]
Member: phosphoenolpyruvate carboxykinase (ATP) (EC 4.1.1.49). Genes: pckA (SAMN02745724_03894, A0A1I1QH62)
  oxaloacetate + ATP = phosphoenolpyruvate + ADP + CO2 [RHEA:18617]
